Lipid IV(A) biosynthesis in Salegentibacter salegens

Class: Glycolipid biosynthesis. Proteins placed by automatic annotation (unreviewed entries).

Sub-pathway: lipid IV(A) from (3R)-3-hydroxytetradecanoyl-[acyl-carrier-protein] and UDP-N-acetyl-alpha-D-glucosamine
Step 2 of 6: UDP-3-O-acyl-N-acetylglucosamine deacetylase (EC 3.5.1.108); 3-hydroxyacyl-[acyl-carrier-protein] dehydratase (EC 4.2.1.59). Genes: fabZ (SAMN05878281_1878, A0A1M7LEP9)
  a UDP-3-O-[(3R)-3-hydroxyacyl]-N-acetyl-alpha-D-glucosamine + H2O = a UDP-3-O-[(3R)-3-hydroxyacyl]-alpha-D-glucosamine + acetate [RHEA:67816]
  a (3R)-hydroxyacyl-[ACP] = a (2E)-enoyl-[ACP] + H2O [RHEA:13097]
Step 6 of 6: tetraacyldisaccharide 4'-kinase (EC 2.7.1.130). Genes: lpxK (SAMN05878281_3448, A0A1M7NTP1)
  a lipid A disaccharide + ATP = a lipid IVA + ADP + H(+) [RHEA:67840]
